GDP-alpha-D-mannose biosynthesis in Branchiostoma lanceolatum

Class: Nucleotide-sugar biosynthesis. Proteins placed by automatic annotation (unreviewed entries).

Sub-pathway: alpha-D-mannose 1-phosphate from D-fructose 6-phosphate
Step 1 of 2: mannose-6-phosphate isomerase (EC 5.3.1.8). Genes: MPI (BLAG_LOCUS7354, A0A8J9YZK7), MPI (BLAG_LOCUS5180, A0A8K0E9A3)
  D-mannose 6-phosphate = D-fructose 6-phosphate [RHEA:12356]
Step 2 of 2: phosphomannomutase (EC 5.4.2.8). Genes: PMM2 (BLAG_LOCUS25006, A0A8K0AFY5)
  alpha-D-mannose 1-phosphate = D-mannose 6-phosphate [RHEA:11140]

Not placed at a step:
Other members. Genes: GMPPB (BLAG_LOCUS19043, A0A8J9ZWE3)
